Organism: Hydrocarboniphaga daqingensis. Proteins placed by automatic annotation (unreviewed entries).

Member: purine-nucleoside phosphorylase (EC 2.4.2.1). Genes: SAMN04488068_0577 (A0A1M5KI56)
  a purine D-ribonucleoside + phosphate = a purine nucleobase + alpha-D-ribose 1-phosphate [RHEA:19805]

Pathway: purine nucleoside salvage (purine metabolism) in Hydrocarboniphaga daqingensis.
